RNA processing > RNA modification > tRNA methylation > TRM8-TRM82 tRNA guanosine-methyltransferase complex > component TRM8
Brassica rapa, MapMan bin assignment (PLAZA 5.0)

Identifier: 16.5.7.3.1
Parent bin: RNA processing > RNA modification > tRNA methylation > TRM8-TRM82 tRNA guanosine-methyltransferase complex

Genes assigned to this bin (1):
- BraA06t26486Z
